Organism: Ignelater luminosus. Proteins placed by automatic annotation (unreviewed entries).

Member: glycine hydroxymethyltransferase (EC 2.1.2.1). Genes: ILUMI_01555 (A0A8K0GK55)
  (6R)-5,10-methylene-5,6,7,8-tetrahydrofolate + glycine + H2O = (6S)-5,6,7,8-tetrahydrofolate + L-serine [RHEA:15481]
Member: methenyltetrahydrofolate cyclohydrolase (EC 3.5.4.9); formate--tetrahydrofolate ligase (EC 6.3.4.3). Genes: ILUMI_06411 (A0A8K0GH91)
  (6R)-5,10-methenyltetrahydrofolate + H2O = (6R)-10-formyltetrahydrofolate + H(+) [RHEA:23700]
  (6S)-5,6,7,8-tetrahydrofolate + formate + ATP = (6R)-10-formyltetrahydrofolate + ADP + phosphate [RHEA:20221]
Other members. Genes: ILUMI_23477 (A0A8K0CCE3)

Pathway: tetrahydrofolate interconversion (one-carbon metabolism) in Ignelater luminosus.
